# Other glycan degradation - Frigoriglobus tundricola
KEGG pathway ftj00511
Organism: Frigoriglobus tundricola (Prokaryotes > Bacteria > Planctomycetota > Frigoriglobus)
Derived from the reference map by orthology, which does not show that the pathway is active here.
Class: Metabolism > Glycan biosynthesis and metabolism

Genes
FTUN_6458: retaining glycoside hydrolase [K01190; EC 3.2.1.23]
FTUN_5432: N4-(beta-N-acetylglucosaminyl)-L-asparaginase, putative [K01444; EC 3.5.1.26]
